CDP-diacylglycerol degradation in Xanthomonas campestris pv. campestris str. B100

Class: Phospholipid metabolism. Proteins placed by automatic annotation (unreviewed entries).

Sub-pathway: phosphatidate from CDP-diacylglycerol
Step 1 of 1: CDP-diacylglycerol diphosphatase (EC 3.6.1.26). Genes: cdh (XCCB100_2565, B0RUK6)
  a CDP-1,2-diacyl-sn-glycerol + H2O = a 1,2-diacyl-sn-glycero-3-phosphate + CMP + 2 H(+) [RHEA:15221]
